Gluconeogenesis in Aminomonas paucivorans DSM 12260

Class: Carbohydrate biosynthesis. Proteins placed by automatic annotation (unreviewed entries).

Member: glucose-6-phosphate isomerase (EC 5.3.1.9). Genes: pgi (Apau_1564, E3CUG7)
  alpha-D-glucose 6-phosphate = beta-D-fructose 6-phosphate [RHEA:11816]
Member: triose-phosphate isomerase (EC 5.3.1.1). Genes: tpiA (Apau_1469, E3D0R7)
  D-glyceraldehyde 3-phosphate = dihydroxyacetone phosphate [RHEA:18585]
